# Porphyrin metabolism - Bacillus carboniphilus
KEGG pathway bcao00860
Organism: Bacillus carboniphilus (Prokaryotes > Bacteria > Bacilli > Bacillus)
Projected from a reference pathway through KEGG orthologs, so not all of it need apply to this organism.
Class: Metabolism > Metabolism of cofactors and vitamins

Heme biosynthesis, plants and bacteria, glutamate => heme (module M00121, partly present)
Step 1: L-Glutamate => L-Glutamyl-tRNA(Glu). Reaction R05578. No gene is listed for this step.
Step 2: L-Glutamyl-tRNA(Glu) => (S)-4-Amino-5-oxopentanoate. L-Glutamyl-tRNA(Glu) + NADPH + H+ <=> (S)-4-Amino-5-oxopentanoate + tRNA(Glu) + NADP+ (R04109, EC 1.2.1.70). Catalysed by glutamyl-tRNA reductase: hemA (LC087_08435).
Step 3: (S)-4-Amino-5-oxopentanoate => 5-Aminolevulinate. 5-Aminolevulinate <=> (S)-4-Amino-5-oxopentanoate (R02272, EC 5.4.3.8). Catalysed by glutamate-1-semialdehyde 2,1-aminomutase: hemL (LC087_08410), LC087_18765.
Step 4: 5-Aminolevulinate => Porphobilinogen. 2 5-Aminolevulinate <=> Porphobilinogen + 2 H2O (R00036, EC 4.2.1.24). Catalysed by porphobilinogen synthase: hemB (LC087_08415).
Step 5: Porphobilinogen => Hydroxymethylbilane. Reaction R00084. No gene is listed for this step.
Step 6: Hydroxymethylbilane => Uroporphyrinogen III. Hydroxymethylbilane <=> Uroporphyrinogen III + H2O (R03165, EC 4.2.1.75). Catalysed by uroporphyrinogen-III synthase: LC087_08420.
Step 7: Uroporphyrinogen III => Coproporphyrinogen III. Uroporphyrinogen III <=> Coproporphyrinogen III + 4 CO2 (R03197, EC 4.1.1.37). Catalysed by uroporphyrinogen decarboxylase: hemE (LC087_01030).
Step 8: Coproporphyrinogen III => Protoporphyrinogen IX. Coproporphyrinogen III + 2 S-Adenosyl-L-methionine <=> Protoporphyrinogen IX + 2 CO2 + 2 L-Methionine + 2 5'-Deoxyadenosine (R06895, EC 1.3.98.3). Catalysed by oxygen-independent coproporphyrinogen III oxidase: LC087_00865, hemW (LC087_07820).
Step 9: Protoporphyrinogen IX => Protoporphyrin. Protoporphyrinogen IX + 3 Oxygen <=> Protoporphyrin + 3 Hydrogen peroxide (R03222, EC 1.3.3.4). Catalysed by protoporphyrinogen/coproporphyrinogen III oxidase: hemY (LC087_01040).
Step 10: Protoporphyrin => Heme. Protoporphyrin + Fe2+ <=> Heme + 2 H+ (R00310, EC 4.98.1.1). Catalysed by protoporphyrin/coproporphyrin ferrochelatase: hemH (LC087_01035).

Heme biosynthesis, bacteria, glutamyl-tRNA => coproporphyrin III => heme (module M00926, partly present)
Step 1: L-Glutamyl-tRNA(Glu) => (S)-4-Amino-5-oxopentanoate. Reaction R04109 (hemA), as in step 2 of module M00121.
Step 2: (S)-4-Amino-5-oxopentanoate => 5-Aminolevulinate. Reaction R02272 (hemL, LC087_18765), as in step 3 of module M00121.
Step 3: 5-Aminolevulinate => Porphobilinogen. Reaction R00036 (hemB), as in step 4 of module M00121.
Step 4: Porphobilinogen => Hydroxymethylbilane. Reaction R00084. No gene is listed for this step.
Step 5: Hydroxymethylbilane => Uroporphyrinogen III. Reaction R03165 (LC087_08420), as in step 6 of module M00121.
Step 6: Uroporphyrinogen III => Coproporphyrinogen III. Reaction R03197 (hemE), as in step 7 of module M00121.
Step 7: Coproporphyrinogen III => Coproporphyrin III. Coproporphyrinogen III + 3 Oxygen <=> Coproporphyrin III + 3 Hydrogen peroxide (R04178, EC 1.3.3.15). Catalysed by protoporphyrinogen/coproporphyrinogen III oxidase: hemY.
Step 8: Coproporphyrin III => Fe-coproporphyrin III. Fe-coproporphyrin III + 2 H+ <=> Coproporphyrin III + Fe2+ (R11329, EC 4.99.1.9). Catalysed by protoporphyrin/coproporphyrin ferrochelatase: hemH.
Step 9: Fe-coproporphyrin III => Heme. Fe-coproporphyrin III + 2 Hydrogen peroxide <=> Heme + 2 CO2 + 4 H2O (R11522, EC 1.3.98.5). Catalysed by hydrogen peroxide-dependent heme synthase: LC087_12920.

Siroheme biosynthesis, glutamyl-tRNA => siroheme (module M00846, partly present)
Step 1: L-Glutamyl-tRNA(Glu) => (S)-4-Amino-5-oxopentanoate. Reaction R04109 (hemA), as in step 2 of module M00121.
Step 2: (S)-4-Amino-5-oxopentanoate => 5-Aminolevulinate. Reaction R02272 (hemL, LC087_18765), as in step 3 of module M00121.
Step 3: 5-Aminolevulinate => Porphobilinogen. Reaction R00036 (hemB), as in step 4 of module M00121.
Step 4: Porphobilinogen => Hydroxymethylbilane. Reaction R00084. No gene is listed for this step.
Step 5: Hydroxymethylbilane => Uroporphyrinogen III. Reaction R03165 (LC087_08420), as in step 6 of module M00121.
Step 6: Uroporphyrinogen III => Precorrin 2. 2 S-Adenosyl-L-methionine + Uroporphyrinogen III <=> 2 S-Adenosyl-L-homocysteine + Precorrin 2 (R03194, EC 2.1.1.107). Catalysed by uroporphyrin-III C-methyltransferase: cobA (LC087_05385).
Step 7: Precorrin 2 => Sirohydrochlorin. Precorrin 2 + NAD+ <=> Sirohydrochlorin + NADH + H+ (R03947, EC 1.3.1.76). Catalysed by precorrin-2 dehydrogenase: LC087_05380.
Step 8: Sirohydrochlorin => Siroheme. Siroheme + 2 H+ <=> Fe2+ + Sirohydrochlorin (R02864, EC 4.99.1.4). Catalysed by sirohydrochlorin ferrochelatase: LC087_04175.

Further reactions
- Cob(II)yrinate a,c diamide => Adenosyl cobyrinate a,c diamide. 2 ATP + 2 Cob(II)yrinate a,c diamide + [Reduced NADPH---hemoprotein reductase] <=> 2 Triphosphate + 2 Adenosyl cobyrinate a,c diamide + [Oxidized NADPH---hemoprotein reductase] (R12184, EC 2.5.1.17). Catalysed by cob(I)alamin adenosyltransferase: LC087_06510.
- Fe-coproporphyrin III => Heme. Fe-coproporphyrin III + 2 S-Adenosyl-L-methionine <=> Heme + 2 CO2 + 2 5'-Deoxyadenosine + 2 L-Methionine (R12002, EC 1.3.98.6). Catalysed by AdoMet-dependent heme synthase: LC087_16910.
- Cob(I)yrinate a,c diamide => Adenosyl cobyrinate a,c diamide. Cob(I)yrinate a,c diamide + ATP <=> Adenosyl cobyrinate a,c diamide + Triphosphate (R05220, EC 2.5.1.17). Catalysed by cob(I)alamin adenosyltransferase: LC087_06510.
- Uroporphyrinogen I => Coproporphyrinogen I. Uroporphyrinogen I <=> Coproporphyrinogen I + 4 CO2 (R04972, EC 4.1.1.37). Catalysed by uroporphyrinogen decarboxylase: hemE.
- Fe2+ => Fe3+. Oxygen + 4 Fe2+ + 4 H+ <=> 4 Fe3+ + 2 H2O (R00078, EC 1.16.3.1). Catalysed by bacterioferritin: LC087_03180.
- Heme => Heme O. Heme + H2O + trans,trans-Farnesyl diphosphate <=> Heme O + Diphosphate (R07411, EC 2.5.1.141). Catalysed by heme o synthase: cyoE (LC087_05800).
- Heme O => Heme A. Heme O + H2O + 2 Acceptor <=> Heme A + 2 Reduced acceptor (R07412, EC 1.17.99.9). Catalysed by heme a synthase: LC087_05805.
- Heme => 5-Oxo-delta-bilirubin + Fe2+. Heme + 5 Reduced acceptor + 4 Oxygen <=> 5-Oxo-delta-bilirubin + Fe2+ + Formaldehyde + 5 Acceptor + 4 H2O (R10468, EC 1.14.99.48). Catalysed by heme oxygenase (staphylobilin-producing): LC087_11600.
- Cob(I)alamin => Cobamide coenzyme. ATP + Cob(I)alamin <=> Triphosphate + Cobamide coenzyme (R01492, EC 2.5.1.17). Catalysed by cob(I)alamin adenosyltransferase: LC087_06510.
- Cobinamide => Adenosyl cobinamide. ATP + Cobinamide <=> Triphosphate + Adenosyl cobinamide (R07268, EC 2.5.1.17). Catalysed by cob(I)alamin adenosyltransferase: LC087_06510.
